L-lysine biosynthesis via DAP pathway in Rubrobacter radiotolerans

Class: Amino-acid biosynthesis. Proteins placed by automatic annotation (unreviewed entries).

Sub-pathway: (S)-tetrahydrodipicolinate from L-aspartate
Step 1 of 4: aspartate kinase (EC 2.7.2.4). Genes: RradSPS_1048 (A0A023X279), RradSPS_2655 (A0A023X6G0)
  L-aspartate + ATP = 4-phospho-L-aspartate + ADP [RHEA:23776]
Step 3 of 4: 4-hydroxy-tetrahydrodipicolinate synthase (EC 4.3.3.7). Genes: dapA (RradSPS_2656, A0A023X797)
  L-aspartate 4-semialdehyde + pyruvate = (2S,4S)-4-hydroxy-2,3,4,5-tetrahydrodipicolinate + H2O + H(+) [RHEA:34171]
Step 4 of 4: 4-hydroxy-tetrahydrodipicolinate reductase (EC 1.17.1.8). Genes: dapB (RradSPS_2657, A0A023X7C2)
  (S)-2,3,4,5-tetrahydrodipicolinate + NAD(+) + H2O = (2S,4S)-4-hydroxy-2,3,4,5-tetrahydrodipicolinate + NADH + H(+) [RHEA:35323]
  (S)-2,3,4,5-tetrahydrodipicolinate + NADP(+) + H2O = (2S,4S)-4-hydroxy-2,3,4,5-tetrahydrodipicolinate + NADPH + H(+) [RHEA:35331]

Sub-pathway: LL-2,6-diaminopimelate from (S)-tetrahydrodipicolinate (succinylase route)
Step 3 of 3: succinyl-diaminopimelate desuccinylase (EC 3.5.1.18). Genes: RradSPS_2521 (A0A023X6V6)
  N-succinyl-(2S,6S)-2,6-diaminopimelate + H2O = (2S,6S)-2,6-diaminopimelate + succinate [RHEA:22608]

Sub-pathway: DL-2,6-diaminopimelate from LL-2,6-diaminopimelate
Step 1 of 1: diaminopimelate epimerase (EC 5.1.1.7). Genes: dapF (RradSPS_2661, A0A023X7A4)
  (2S,6S)-2,6-diaminopimelate = meso-2,6-diaminopimelate [RHEA:15393]

Sub-pathway: L-lysine from DL-2,6-diaminopimelate
Step 1 of 1: diaminopimelate decarboxylase (EC 4.1.1.20). Genes: lysA (RradSPS_2673, A0A023X6W3)
  meso-2,6-diaminopimelate + H(+) = L-lysine + CO2 [RHEA:15101]
